L-homocysteine biosynthesis in Novosphingobium kunmingense

Class: Amino-acid biosynthesis. Proteins placed by automatic annotation (unreviewed entries).

Sub-pathway: L-homocysteine from S-adenosyl-L-homocysteine
Step 1 of 1: adenosylhomocysteinase (EC 3.13.2.1). Genes: ahcY (B0I00_0873, A0A2N0I392)
  S-adenosyl-L-homocysteine + H2O = L-homocysteine + adenosine [RHEA:21708]
